Coenzyme metabolism > prenylquinone biosynthesis > 4-hydroxybenzoate biosynthesis
Beta vulgaris subsp. vulgaris, MapMan bin assignment (MapMan store resource 534)

Identifier: 7.8.1
Parent bin: Coenzyme metabolism > prenylquinone biosynthesis
Child terms with annotated genes: Coenzyme metabolism > prenylquinone biosynthesis > 4-hydroxybenzoate biosynthesis > p-coumarate:CoA ligase (4CL) (2)

Coenzyme metabolism > prenylquinone biosynthesis > 4-hydroxybenzoate biosynthesis > p-coumarate:CoA ligase (4CL) (2):
bv8_198680_pggz bv3_049860_psyj
